Pathway: Phenylalanine metabolism - Desulfovibrio desulfuricans ATCC 27774
KEGG pathway dds00360
Organism: Desulfovibrio desulfuricans ATCC 27774 (Prokaryotes > Bacteria > Thermodesulfobacteriota > Desulfovibrio)
Genes are placed on KEGG's reference pathway by orthology. The organism may not use every step.
Class: Metabolism > Amino acid metabolism

Reactions:
* Phenylacetic acid => Phenylacetyl-CoA. ATP + Phenylacetic acid + CoA <=> AMP + Diphosphate + Phenylacetyl-CoA (R02539, EC 6.2.1.30). Catalysed by phenylacetate-CoA ligase: Ddes_0559, Ddes_2338.
* Phenylacetyl-CoA => Phenylacetic acid. Phenylacetyl-CoA + H2O <=> Phenylacetic acid + CoA (R09840, EC 3.1.2.-). Catalysed by acyl-CoA thioesterase: Ddes_1737.
* Phenylpyruvate <=> L-Phenylalanine. L-Phenylalanine + 2-Oxoglutarate <=> Phenylpyruvate + L-Glutamate (R00694, EC 2.6.1.1, 2.6.1.9). Catalysed by aspartate aminotransferase: Ddes_2245; histidinol-phosphate aminotransferase: Ddes_0761; aspartate aminotransferase: Ddes_2089.
